Chorismate biosynthesis in Bordetella genomosp. 4

Class: Metabolic intermediate biosynthesis. Proteins placed by automatic annotation (unreviewed entries).

Sub-pathway: chorismate from D-erythrose 4-phosphate and phosphoenolpyruvate
Step 1 of 7: 3-deoxy-7-phosphoheptulonate synthase (EC 2.5.1.54). Genes: CAL20_16760 (A0A261TY42), CAL20_14395 (A0A261U3Z4)
  D-erythrose 4-phosphate + phosphoenolpyruvate + H2O = 7-phospho-2-dehydro-3-deoxy-D-arabino-heptonate + phosphate [RHEA:14717]
Step 2 of 7: 3-dehydroquinate synthase (EC 4.2.3.4). Genes: aroB (CAL20_00150, A0A261V110)
  7-phospho-2-dehydro-3-deoxy-D-arabino-heptonate = 3-dehydroquinate + phosphate [RHEA:21968]
Step 3 of 7: 3-dehydroquinate dehydratase (EC 4.2.1.10). Genes: aroQ (CAL20_17040, A0A261TYB2), aroQ (CAL20_03880, A0A261UT09)
  3-dehydroquinate = 3-dehydroshikimate + H2O [RHEA:21096]
Step 4 of 7: shikimate dehydrogenase (NADP(+)) (EC 1.1.1.25). Genes: CAL20_17120 (A0A261TZG6), aroE (CAL20_03850, A0A261USC5)
  shikimate + NADP(+) = 3-dehydroshikimate + NADPH + H(+) [RHEA:17737]
Step 5 of 7: shikimate kinase (EC 2.7.1.71). Genes: aroK (CAL20_06960, A0A261UA49), aroK (CAL20_00155, A0A261V026)
  shikimate + ATP = 3-phosphoshikimate + ADP + H(+) [RHEA:13121]
Step 6 of 7: 3-phosphoshikimate 1-carboxyvinyltransferase (EC 2.5.1.19). Genes: aroA (CAL20_08590, A0A261U689)
  3-phosphoshikimate + phosphoenolpyruvate = 5-O-(1-carboxyvinyl)-3-phosphoshikimate + phosphate [RHEA:21256]
Step 7 of 7: chorismate synthase (EC 4.2.3.5). Genes: aroC (CAL20_15720, A0A261U4N1)
  5-O-(1-carboxyvinyl)-3-phosphoshikimate = chorismate + phosphate [RHEA:21020]
